CDP-diacylglycerol biosynthesis in Rodentibacter genomosp. 2

Class: Phospholipid metabolism. Proteins placed by automatic annotation (unreviewed entries).

Sub-pathway: CDP-diacylglycerol from sn-glycerol 3-phosphate
Step 1 of 3: glycerol-3-phosphate 1-O-acyltransferase (EC 2.3.1.15). Genes: plsB (BKK55_02210, A0A1V3JP32)
  sn-glycerol 3-phosphate + an acyl-CoA = a 1-acyl-sn-glycero-3-phosphate + CoA [RHEA:15325]
Step 2 of 3: 1-acylglycerol-3-phosphate O-acyltransferase (EC 2.3.1.51). Genes: BKK55_06815 (A0A1V3JH25)
  a 1-acyl-sn-glycero-3-phosphate + an acyl-CoA = a 1,2-diacyl-sn-glycero-3-phosphate + CoA [RHEA:19709]
Step 3 of 3: phosphatidate cytidylyltransferase (EC 2.7.7.41). Genes: BKK55_00350 (A0A1V3JS27)
  a 1,2-diacyl-sn-glycero-3-phosphate + CTP + H(+) = a CDP-1,2-diacyl-sn-glycerol + diphosphate [RHEA:16229]
